1,4-dihydroxy-2-naphthoate biosynthesis in Paracoccus methylarcula

Class: Quinol/quinone metabolism. Proteins placed by automatic annotation (unreviewed entries).

Other members. Genes: menC (A7A09_012245, A0A3R7LJP5)
